A KEGG organism pathway
Organism: Candidatus Nanosynbacter lyticus (Prokaryotes > Bacteria > Bacteria incertae sedis > Nanosynbacter)
Genes are placed on KEGG's reference pathway by orthology. The organism may not use every step.

Reactions
  Phosphoenolpyruvate => Pyruvate. ATP + Pyruvate <=> ADP + Phosphoenolpyruvate (R00200, EC 2.7.1.40). Catalysed by pyruvate kinase: TM7x_02900.
  (S)-Malate <=> Pyruvate. (S)-Malate + NAD+ <=> Pyruvate + CO2 + NADH + H+ (R00214, EC 1.1.1.38). Catalysed by malate dehydrogenase (oxaloacetate-decarboxylating): TM7x_02325.
  Phosphoenolpyruvate => Pyruvate. Nucleoside triphosphate + Pyruvate <=> NDP + Phosphoenolpyruvate (R02320, EC 2.7.1.40). Catalysed by pyruvate kinase: TM7x_02900.
  (S)-Lactate <=> Pyruvate. (S)-Lactate + NAD+ <=> Pyruvate + NADH + H+ (R00703, EC 1.1.1.27). Catalysed by L-lactate dehydrogenase: ldh (TM7x_01995).

This pathway is Pyruvate metabolism - Candidatus Nanosynbacter lyticus.
KEGG pathway sox00620
Class: Metabolism > Carbohydrate metabolism
